Organism: Capsella grandiflora
Source: PlantRegMap (part 2 of 3)
Method: promoter scan with the factor's binding motif, no further support

Genes with the motif in their promoter, continued:
Cagra.0568s0185, Cagra.2197s0042, Cagra.2515s0035, Cagra.2007s0002, Cagra.7520s0006, Cagra.1735s0003, Cagra.0288s0010, Cagra.1317s0024, Cagra.1636s0003, Cagra.2197s0008, Cagra.0612s0048, Cagra.1393s0002, Cagra.1777s0003, Cagra.0352s0014, Cagra.3474s0007, Cagra.1085s0039, Cagra.6677s0010, Cagra.4395s0136, Cagra.1968s0064, Cagra.6254s0043, Cagra.0993s0037, Cagra.2248s0007, Cagra.3514s0007, Cagra.2117s0012, Cagra.1472s0010,
Cagra.15036s0061, Cagra.0684s0010, Cagra.0053s0006, Cagra.1383s0031, Cagra.9501s0010, Cagra.1036s0066, Cagra.0917s0080, Cagra.2925s0003, Cagra.3641s0007, Cagra.0352s0008, Cagra.2761s0004, Cagra.1772s0015, Cagra.4077s0001, Cagra.1696s0019, Cagra.2238s0062, Cagra.6378s0001, Cagra.0043s0022, Cagra.3501s0023, Cagra.1383s0024, Cagra.1618s0016, Cagra.7094s0014, Cagra.2515s0073, Cagra.3930s0009, Cagra.16771s0001, Cagra.2306s0010,
Cagra.9536s0008, Cagra.3775s0001, Cagra.1809s0002, Cagra.4003s0024, Cagra.2007s0046, Cagra.8649s0002, Cagra.4063s0003, Cagra.0096s0015, Cagra.1725s0137, Cagra.0050s0063, Cagra.0690s0005, Cagra.1472s0012, Cagra.4553s0026, Cagra.0578s0083, Cagra.1131s0027, Cagra.5961s0003, Cagra.0925s0015, Cagra.2179s0053, Cagra.2622s0019, Cagra.2637s0011, Cagra.4395s0220, Cagra.3346s0019, Cagra.1671s0225, Cagra.16785s0001, Cagra.2374s0061,
Cagra.1714s0005, Cagra.0716s0005, Cagra.0684s0043, Cagra.0551s0042, Cagra.4044s0002, Cagra.0244s0002, Cagra.1360s0007, Cagra.14813s0001, Cagra.2387s0002, Cagra.2495s0010, Cagra.1424s0007, Cagra.3356s0035, Cagra.1189s0037, Cagra.4395s0145, Cagra.1517s0030, Cagra.2675s0009, Cagra.1917s0003, Cagra.2231s0017, Cagra.5414s0009, Cagra.0487s0005, Cagra.0154s0025, Cagra.6254s0015, Cagra.0622s0015, Cagra.1393s0003, Cagra.3501s0084,
Cagra.2108s0008, Cagra.1822s0040, Cagra.2238s0002, Cagra.4118s0006, Cagra.0551s0021, Cagra.11546s0011, Cagra.7592s0001, Cagra.6777s0011, Cagra.1365s0022, Cagra.3527s0049, Cagra.4137s0012, Cagra.6989s0002, Cagra.4348s0007, Cagra.1268s0025, Cagra.3527s0044, Cagra.3501s0016, Cagra.1062s0054, Cagra.1744s0005, Cagra.1535s0008, Cagra.1317s0018, Cagra.0149s0004, Cagra.0134s0009, Cagra.1670s0007, Cagra.5742s0010, Cagra.0570s0033,
Cagra.4701s0012, Cagra.1772s0021, Cagra.1383s0083, Cagra.0891s0086, Cagra.1390s0002, Cagra.2098s0004, Cagra.1725s0088, Cagra.1085s0018, Cagra.1189s0042, Cagra.1671s0338, Cagra.10445s0007, Cagra.0805s0019, Cagra.1225s0016, Cagra.25689s0001, Cagra.1707s0003, Cagra.2471s0011, Cagra.2098s0062, Cagra.11216s0004, Cagra.1383s0053, Cagra.2481s0020, Cagra.1317s0042, Cagra.4138s0014, Cagra.1968s0121, Cagra.6652s0006, Cagra.0799s0033,
Cagra.2653s0001, Cagra.0562s0055, Cagra.5059s0007, Cagra.0447s0014, Cagra.4849s0007, Cagra.4395s0184, Cagra.1671s0065, Cagra.0796s0023, Cagra.1036s0047, Cagra.0056s0028, Cagra.0612s0027, Cagra.0891s0009, Cagra.3782s0016, Cagra.1889s0022, Cagra.9217s0010, Cagra.0562s0053, Cagra.1735s0007, Cagra.0753s0035, Cagra.1671s0097, Cagra.12076s0009, Cagra.2991s0002, Cagra.0568s0080, Cagra.6008s0004, Cagra.5118s0029, Cagra.0026s0073,
Cagra.7167s0014, Cagra.0026s0054, Cagra.1036s0053, Cagra.1597s0011, Cagra.0925s0065, Cagra.1968s0114, Cagra.0698s0032, Cagra.21675s0002, Cagra.2872s0001, Cagra.5414s0020, Cagra.0844s0036, Cagra.1595s0019, Cagra.3356s0041, Cagra.1961s0037, Cagra.3262s0014, Cagra.8632s0018, Cagra.6011s0017, Cagra.0495s0040, Cagra.13489s0003, Cagra.0434s0007, Cagra.2438s0009, Cagra.12113s0007, Cagra.1671s0080, Cagra.0495s0007, Cagra.16630s0007,
Cagra.4395s0040, Cagra.0114s0028, Cagra.0568s0170, Cagra.0568s0006, Cagra.0645s0028, Cagra.0891s0045, Cagra.0569s0028, Cagra.2315s0010, Cagra.0147s0008, Cagra.0096s0089, Cagra.13073s0002, Cagra.2968s0009, Cagra.0026s0044, Cagra.13389s0006, Cagra.17927s0002, Cagra.0925s0032, Cagra.0716s0058, Cagra.7028s0002, Cagra.6571s0005, Cagra.4395s0168, Cagra.1952s0019, Cagra.1508s0134, Cagra.2961s0042, Cagra.1725s0132, Cagra.2007s0035,
Cagra.0062s0029, Cagra.0157s0012, Cagra.5647s0009, Cagra.5146s0005, Cagra.1968s0010, Cagra.0769s0007, Cagra.0753s0026, Cagra.1036s0068, Cagra.5770s0008, Cagra.3957s0006, Cagra.0608s0005, Cagra.1642s0055, Cagra.26283s0003, Cagra.0612s0088, Cagra.0160s0005, Cagra.0402s0026, Cagra.0567s0007, Cagra.3166s0045, Cagra.2098s0061, Cagra.2383s0006, Cagra.3501s0041, Cagra.2516s0007, Cagra.1671s0287, Cagra.0917s0065, Cagra.10188s0001,
Cagra.0179s0023, Cagra.2991s0027, Cagra.0917s0054, Cagra.0534s0007, Cagra.4003s0017, Cagra.0906s0025, Cagra.6254s0006, Cagra.3807s0048, Cagra.6788s0004, Cagra.2007s0009, Cagra.2625s0029, Cagra.5641s0049, Cagra.1365s0072, Cagra.4845s0006, Cagra.3706s0010, Cagra.3373s0030, Cagra.1671s0400, Cagra.1822s0047, Cagra.1655s0012, Cagra.8111s0003, Cagra.7974s0012, Cagra.3706s0028, Cagra.8807s0002, Cagra.0434s0032, Cagra.0952s0005,
Cagra.22821s0001, Cagra.1317s0038, Cagra.0993s0110, Cagra.3696s0017, Cagra.12385s0002, Cagra.1085s0027, Cagra.0301s0070, Cagra.0157s0002, Cagra.0301s0064, Cagra.0888s0007, Cagra.0769s0016, Cagra.1642s0059, Cagra.0228s0024, Cagra.2240s0005, Cagra.0076s0003, Cagra.0824s0070, Cagra.1361s0058, Cagra.28029s0001, Cagra.1642s0026, Cagra.0629s0022, Cagra.0804s0008, Cagra.0003s0020, Cagra.3784s0001, Cagra.1317s0066, Cagra.3086s0004,
Cagra.6170s0019, Cagra.0808s0001, Cagra.1725s0123, Cagra.0562s0006, Cagra.0542s0004, Cagra.5647s0031, Cagra.3545s0008, Cagra.3501s0162, Cagra.0551s0016, Cagra.1629s0079, Cagra.4694s0010, Cagra.0255s0006, Cagra.5905s0002, Cagra.1655s0064, Cagra.2350s0100, Cagra.3356s0062, Cagra.0342s0054, Cagra.10445s0008, Cagra.4694s0004, Cagra.6942s0018, Cagra.1383s0048, Cagra.4694s0002, Cagra.6254s0035, Cagra.0567s0023, Cagra.1225s0093,
Cagra.0716s0009, Cagra.5249s0010, Cagra.8415s0001, Cagra.4909s0002, Cagra.0380s0080, Cagra.7199s0002, Cagra.22918s0001, Cagra.0701s0029, Cagra.0007s0023, Cagra.0096s0085, Cagra.5667s0001, Cagra.1695s0004, Cagra.2117s0027, Cagra.5118s0024, Cagra.4908s0001, Cagra.0612s0028, Cagra.5497s0019, Cagra.0753s0010, Cagra.5742s0019, Cagra.0157s0013, Cagra.0084s0056, Cagra.1372s0011, Cagra.3745s0022, Cagra.1189s0005, Cagra.2171s0016,
Cagra.2849s0003, Cagra.6400s0006, Cagra.10427s0020, Cagra.2197s0009, Cagra.0897s0053, Cagra.0824s0115, Cagra.2515s0012, Cagra.2098s0047, Cagra.1097s0007, Cagra.0909s0031, Cagra.24333s0004, Cagra.10840s0020, Cagra.4909s0039, Cagra.20869s0001, Cagra.1317s0051, Cagra.1361s0042, Cagra.2207s0002, Cagra.16749s0001, Cagra.8005s0006, Cagra.30399s0001, Cagra.1642s0094, Cagra.1189s0038, Cagra.6160s0017, Cagra.2238s0023, Cagra.3166s0038,
Cagra.14641s0001, Cagra.2117s0046, Cagra.3528s0011, Cagra.5224s0006, Cagra.0605s0039, Cagra.3501s0126, Cagra.0824s0004, Cagra.0062s0006, Cagra.7786s0008, Cagra.2257s0001, Cagra.4243s0002, Cagra.9217s0031, Cagra.0434s0031, Cagra.2117s0043, Cagra.1658s0008, Cagra.0712s0006, Cagra.1062s0044, Cagra.1131s0002, Cagra.15018s0006, Cagra.18025s0001, Cagra.12113s0010, Cagra.0094s0030, Cagra.9501s0014, Cagra.1378s0001, Cagra.0301s0117,
Cagra.0167s0012, Cagra.0179s0032, Cagra.0430s0016, Cagra.4395s0050, Cagra.3930s0002, Cagra.6207s0001, Cagra.2925s0048, Cagra.2438s0038, Cagra.1642s0075, Cagra.1062s0011, Cagra.1365s0062, Cagra.1772s0005, Cagra.0578s0002, Cagra.2637s0016, Cagra.2175s0023, Cagra.2418s0021, Cagra.0686s0006, Cagra.0026s0031, Cagra.0860s0014, Cagra.4395s0118, Cagra.1043s0006, Cagra.2383s0012, Cagra.1378s0002, Cagra.2629s0007, Cagra.2641s0006,
Cagra.4395s0016, Cagra.2848s0005, Cagra.1013s0019, Cagra.1036s0017, Cagra.2306s0030, Cagra.1194s0039, Cagra.2516s0028, Cagra.2774s0002, Cagra.4237s0011, Cagra.0228s0038, Cagra.7458s0012, Cagra.13389s0020, Cagra.2281s0008, Cagra.0891s0002, Cagra.13611s0003, Cagra.1365s0052, Cagra.3782s0013, Cagra.1078s0009, Cagra.13191s0002, Cagra.0592s0001, Cagra.0568s0160, Cagra.0301s0038, Cagra.3373s0034, Cagra.1632s0008, Cagra.0255s0022,
Cagra.1194s0038, Cagra.1183s0008, Cagra.2197s0041, Cagra.7848s0001, Cagra.2108s0006, Cagra.0853s0008, Cagra.3807s0046, Cagra.1100s0006, Cagra.13768s0011, Cagra.1383s0082, Cagra.2350s0107, Cagra.1264s0013, Cagra.3641s0001, Cagra.2240s0027, Cagra.2350s0020, Cagra.0684s0020, Cagra.0050s0046, Cagra.1725s0046, Cagra.0578s0034, Cagra.1707s0011, Cagra.2350s0024, Cagra.11598s0003, Cagra.3126s0019, Cagra.1642s0051, Cagra.7254s0015,
Cagra.1268s0038, Cagra.1225s0044, Cagra.1365s0126, Cagra.7242s0005, Cagra.0860s0008, Cagra.2350s0097, Cagra.6133s0007, Cagra.0917s0070, Cagra.1262s0042, Cagra.1158s0005, Cagra.0664s0042, Cagra.4153s0022, Cagra.0448s0032, Cagra.0334s0004, Cagra.6624s0025, Cagra.0690s0056, Cagra.0062s0027, Cagra.2440s0001, Cagra.0844s0017, Cagra.0056s0026, Cagra.1696s0007, Cagra.1157s0024, Cagra.6748s0002, Cagra.2418s0034, Cagra.0133s0061,
Cagra.0133s0047, Cagra.3271s0001, Cagra.4849s0013, Cagra.1043s0023, Cagra.1189s0002, Cagra.4214s0001, Cagra.1150s0005, Cagra.1642s0041, Cagra.0613s0006, Cagra.1968s0082, Cagra.0897s0013, Cagra.1398s0015, Cagra.1189s0047, Cagra.1383s0010, Cagra.1262s0041, Cagra.4138s0022, Cagra.10221s0001, Cagra.3132s0008, Cagra.0255s0041, Cagra.0998s0008, Cagra.10922s0001, Cagra.1725s0073, Cagra.0090s0006, Cagra.0613s0001, Cagra.0026s0020,
Cagra.1984s0001, Cagra.0096s0049, Cagra.5497s0015, Cagra.6845s0075, Cagra.2108s0009, Cagra.5414s0016, Cagra.6594s0012, Cagra.2622s0015, Cagra.1961s0103, Cagra.0248s0058, Cagra.1735s0005, Cagra.10726s0012, Cagra.1742s0025, Cagra.1629s0008, Cagra.1209s0013, Cagra.3924s0008, Cagra.25796s0001, Cagra.2848s0083, Cagra.1262s0022, Cagra.1220s0008, Cagra.5249s0015, Cagra.4396s0036, Cagra.17390s0002, Cagra.6254s0022, Cagra.2350s0053,
Cagra.6777s0008, Cagra.2238s0041, Cagra.2495s0017, Cagra.0096s0086, Cagra.1642s0108, Cagra.0434s0025, Cagra.1968s0115, Cagra.3373s0059, Cagra.1968s0145, Cagra.1822s0022, Cagra.0799s0105, Cagra.1838s0039, Cagra.0993s0063, Cagra.0248s0080, Cagra.10420s0001, Cagra.1209s0009, Cagra.2418s0028, Cagra.2236s0034, Cagra.9217s0021, Cagra.2350s0055, Cagra.0402s0030, Cagra.11583s0002, Cagra.7242s0007, Cagra.1249s0010, Cagra.4553s0031,
Cagra.3696s0012, Cagra.0133s0085, Cagra.0027s0004, Cagra.0402s0031, Cagra.0650s0006, Cagra.1365s0098, Cagra.9781s0002, Cagra.5017s0012, Cagra.3501s0150, Cagra.1562s0002, Cagra.3132s0007, Cagra.1361s0029, Cagra.2515s0056, Cagra.1300s0011, Cagra.2622s0021, Cagra.1777s0006, Cagra.0568s0167, Cagra.5527s0003, Cagra.2350s0109, Cagra.1670s0003, Cagra.1091s0001, Cagra.0769s0022, Cagra.0179s0018, Cagra.1658s0001, Cagra.1508s0082,
Cagra.5575s0005, Cagra.0026s0051, Cagra.0897s0045, Cagra.2093s0001, Cagra.0834s0038, Cagra.0043s0019, Cagra.0352s0016, Cagra.5222s0007, Cagra.0083s0011, Cagra.1111s0006, Cagra.0926s0089, Cagra.1226s0106, Cagra.0483s0071, Cagra.1671s0107, Cagra.1080s0007, Cagra.3356s0095, Cagra.0664s0058, Cagra.0664s0076, Cagra.1517s0039, Cagra.1365s0090, Cagra.0917s0002, Cagra.4006s0038, Cagra.3501s0164, Cagra.1261s0006, Cagra.2178s0008,
Cagra.0993s0104, Cagra.4849s0011, Cagra.0736s0012, Cagra.0110s0008, Cagra.0084s0064, Cagra.0712s0033, Cagra.0534s0011, Cagra.0925s0013, Cagra.13424s0004, Cagra.0147s0037, Cagra.2566s0004, Cagra.0352s0018, Cagra.0716s0010, Cagra.2438s0019, Cagra.2864s0002, Cagra.0888s0021, Cagra.1443s0010, Cagra.1702s0002, Cagra.6942s0008, Cagra.5118s0048, Cagra.1194s0032, Cagra.0612s0072, Cagra.2238s0063, Cagra.0917s0042, Cagra.5742s0002,
Cagra.0334s0015, Cagra.1671s0038, Cagra.1317s0056, Cagra.2117s0068, Cagra.1517s0024, Cagra.1317s0037, Cagra.2098s0011, Cagra.1671s0060, Cagra.0068s0014, Cagra.15487s0002, Cagra.1671s0061, Cagra.1629s0012, Cagra.3517s0008, Cagra.3542s0014, Cagra.4190s0002, Cagra.3467s0056, Cagra.1508s0035, Cagra.0196s0004, Cagra.1305s0032, Cagra.6845s0064, Cagra.0154s0014, Cagra.3997s0003, Cagra.0542s0010, Cagra.1671s0063, Cagra.3217s0007,
Cagra.4239s0003, Cagra.0551s0066, Cagra.0007s0093, Cagra.3356s0034, Cagra.7865s0008, Cagra.8436s0001, Cagra.0686s0003, Cagra.9536s0007, Cagra.5163s0009, Cagra.1671s0078, Cagra.0050s0059, Cagra.1681s0058, Cagra.1725s0141, Cagra.0946s0037, Cagra.2625s0006, Cagra.1508s0093, Cagra.0003s0006, Cagra.2350s0009, Cagra.1645s0003, Cagra.1189s0007, Cagra.3432s0010, Cagra.2117s0057, Cagra.0418s0012, Cagra.1085s0079, Cagra.8888s0001,
Cagra.12607s0002, Cagra.4909s0007, Cagra.1884s0003, Cagra.2991s0049, Cagra.0202s0054, Cagra.1725s0117, Cagra.1850s0032, Cagra.0799s0068, Cagra.1390s0028, Cagra.12428s0010, Cagra.12117s0002, Cagra.5494s0017, Cagra.1718s0019, Cagra.1822s0038, Cagra.2991s0004, Cagra.3501s0107, Cagra.2175s0017, Cagra.0001s0027, Cagra.1148s0021, Cagra.0007s0030, Cagra.4031s0003, Cagra.1671s0396, Cagra.0701s0013, Cagra.0664s0080, Cagra.2913s0009,
Cagra.15243s0006, Cagra.6415s0003, Cagra.8005s0026, Cagra.2007s0057, Cagra.0998s0002, Cagra.0228s0067, Cagra.0666s0023, Cagra.0568s0152, Cagra.0664s0015, Cagra.2117s0007, Cagra.4306s0008, Cagra.1968s0023, Cagra.2098s0026, Cagra.0568s0189, Cagra.1365s0029, Cagra.1383s0075, Cagra.8346s0004, Cagra.8874s0009, Cagra.3135s0002, Cagra.5118s0009, Cagra.4290s0022, Cagra.0483s0047, Cagra.1671s0372, Cagra.1595s0001, Cagra.5494s0019,
Cagra.1013s0028, Cagra.0301s0017, Cagra.1536s0013, Cagra.0537s0017, Cagra.4395s0121, Cagra.0549s0004, Cagra.0834s0034, Cagra.9908s0002, Cagra.10374s0002, Cagra.2117s0009, Cagra.0050s0072, Cagra.3166s0028, Cagra.1822s0070, Cagra.24049s0009, Cagra.2495s0029, Cagra.0003s0025, Cagra.7786s0010, Cagra.2331s0002, Cagra.4243s0025, Cagra.2350s0108, Cagra.6160s0007, Cagra.0050s0011, Cagra.0926s0042, Cagra.0860s0002, Cagra.5557s0004,
Cagra.0248s0076, Cagra.1725s0106, Cagra.0026s0040, Cagra.3542s0001, Cagra.0897s0070, Cagra.3138s0002, Cagra.4909s0035, Cagra.0551s0028, Cagra.12804s0004, Cagra.0716s0065, Cagra.4395s0156, Cagra.5575s0009, Cagra.0456s0013, Cagra.1317s0059, Cagra.4273s0003, Cagra.1103s0004, Cagra.1110s0006, Cagra.0534s0017, Cagra.4006s0020, Cagra.5647s0004, Cagra.0876s0005, Cagra.1036s0007, Cagra.0891s0046, Cagra.0568s0009, Cagra.24541s0001,
Cagra.0179s0012, Cagra.6368s0004, Cagra.4395s0021, Cagra.4138s0011, Cagra.0834s0019, Cagra.0090s0022, Cagra.0884s0007, Cagra.2350s0099, Cagra.0946s0031, Cagra.0926s0061, Cagra.1671s0050, Cagra.5163s0003, Cagra.0779s0005, Cagra.0316s0046, Cagra.1968s0024, Cagra.0202s0033, Cagra.0796s0001, Cagra.1043s0016, Cagra.0248s0069, Cagra.0769s0003, Cagra.3467s0027, Cagra.1264s0005, Cagra.1390s0029, Cagra.4497s0001, Cagra.2097s0035,
Cagra.0568s0047, Cagra.2346s0013, Cagra.0248s0075, Cagra.2350s0036, Cagra.0712s0035, Cagra.1696s0046, Cagra.0430s0036, Cagra.5862s0010, Cagra.16902s0002, Cagra.0686s0021, Cagra.0612s0071, Cagra.1365s0113, Cagra.0891s0011, Cagra.0605s0096, Cagra.1953s0001, Cagra.0114s0012, Cagra.0316s0036, Cagra.0248s0022, Cagra.2238s0048, Cagra.1822s0067, Cagra.1742s0024, Cagra.0897s0091, Cagra.0596s0040, Cagra.1491s0004, Cagra.0917s0078,
Cagra.1189s0022, Cagra.0001s0028, Cagra.0686s0081, Cagra.4845s0002, Cagra.0567s0012, Cagra.0917s0036, Cagra.0995s0004, Cagra.0096s0067, Cagra.1195s0014, Cagra.1681s0030, Cagra.1569s0010, Cagra.2374s0050, Cagra.0701s0012, Cagra.1725s0014, Cagra.0114s0038, Cagra.7888s0006, Cagra.3356s0069, Cagra.3373s0049, Cagra.0779s0008, Cagra.1957s0010, Cagra.0173s0011, Cagra.0053s0021, Cagra.4961s0007, Cagra.3501s0013, Cagra.0228s0048,
Cagra.4396s0019, Cagra.3706s0047, Cagra.15232s0001, Cagra.0096s0062, Cagra.0787s0007, Cagra.11315s0005, Cagra.1730s0002, Cagra.0050s0101, Cagra.1695s0002, Cagra.1508s0064, Cagra.2776s0003, Cagra.0342s0012, Cagra.5862s0004, Cagra.0159s0003, Cagra.1261s0008, Cagra.2991s0042, Cagra.0666s0039, Cagra.0568s0044, Cagra.1535s0005, Cagra.0418s0007, Cagra.2848s0018, Cagra.0686s0087, Cagra.1225s0119, Cagra.4003s0036, Cagra.5525s0003,
Cagra.2495s0030, Cagra.0605s0075, Cagra.1561s0036, Cagra.1725s0034, Cagra.0084s0008, Cagra.0926s0096, Cagra.0952s0013, Cagra.10304s0002, Cagra.3467s0022, Cagra.0301s0027, Cagra.5449s0001, Cagra.0917s0077, Cagra.3467s0052, Cagra.1642s0092, Cagra.1508s0058, Cagra.1372s0025, Cagra.0690s0016, Cagra.1361s0037, Cagra.2145s0001, Cagra.0086s0054, Cagra.0053s0020, Cagra.2387s0005, Cagra.0897s0027, Cagra.0846s0004, Cagra.1051s0002,
Cagra.4395s0169, Cagra.2564s0026, Cagra.5647s0048, Cagra.0690s0036, Cagra.0834s0058, Cagra.3356s0039, Cagra.0612s0068, Cagra.1671s0298, Cagra.0205s0006, Cagra.0686s0029, Cagra.0860s0021, Cagra.1595s0030, Cagra.0613s0011, Cagra.0993s0107, Cagra.2848s0061, Cagra.3501s0019, Cagra.2830s0002, Cagra.0534s0025, Cagra.1365s0127, Cagra.16014s0001, Cagra.2238s0007, Cagra.5222s0002, Cagra.3271s0007, Cagra.19733s0002, Cagra.0946s0021,
Cagra.1036s0026, Cagra.0450s0022, Cagra.0891s0047, Cagra.4497s0010, Cagra.0417s0018, Cagra.0834s0002, Cagra.0338s0003, Cagra.1078s0019, Cagra.0821s0004, Cagra.0263s0025, Cagra.4396s0027, Cagra.2991s0016, Cagra.1390s0019, Cagra.0050s0058, Cagra.0342s0058, Cagra.1671s0041, Cagra.0301s0020, Cagra.1268s0008, Cagra.2623s0002, Cagra.2969s0011, Cagra.13611s0002, Cagra.0239s0063, Cagra.5770s0003, Cagra.0450s0010, Cagra.3366s0017,
Cagra.2197s0003, Cagra.2784s0004, Cagra.0004s0025, Cagra.4909s0044, Cagra.3325s0004, Cagra.25428s0001, Cagra.10290s0002, Cagra.1013s0038, Cagra.6019s0007, Cagra.8041s0001, Cagra.0537s0001, Cagra.2350s0014, Cagra.1961s0013, Cagra.2848s0007, Cagra.15158s0010, Cagra.1451s0018, Cagra.2438s0032, Cagra.2231s0019, Cagra.1891s0008, Cagra.3807s0050, Cagra.4395s0012, Cagra.4003s0037, Cagra.0612s0057, Cagra.5118s0004, Cagra.0316s0074,
Cagra.16319s0005, Cagra.2240s0045, Cagra.0569s0015, Cagra.16763s0001, Cagra.1562s0012, Cagra.11390s0001, Cagra.1508s0129, Cagra.3910s0006, Cagra.0239s0027, Cagra.1968s0102, Cagra.1642s0084, Cagra.0834s0048, Cagra.3346s0007, Cagra.0418s0009, Cagra.1725s0090, Cagra.0909s0010, Cagra.2662s0012, Cagra.1225s0051, Cagra.1261s0009, Cagra.0133s0035, Cagra.0824s0005, Cagra.3166s0014, Cagra.6333s0003, Cagra.4395s0061, Cagra.0993s0059,
Cagra.0799s0103, Cagra.0534s0051, Cagra.0050s0041, Cagra.4395s0172, Cagra.3501s0078, Cagra.0844s0007, Cagra.7286s0003, Cagra.0805s0016, Cagra.7458s0011, Cagra.1157s0025, Cagra.13768s0012, Cagra.0570s0014, Cagra.7053s0022, Cagra.0878s0008, Cagra.4031s0017, Cagra.0483s0018, Cagra.1671s0115, Cagra.2438s0017, Cagra.0897s0041, Cagra.4395s0143, Cagra.0380s0050, Cagra.0569s0032, Cagra.0096s0076, Cagra.1361s0070, Cagra.10745s0002,
Cagra.2238s0009, Cagra.0824s0020, Cagra.0202s0057, Cagra.0003s0021, Cagra.5627s0006, Cagra.2776s0018, Cagra.8996s0005, Cagra.2104s0015, Cagra.0450s0030, Cagra.5641s0046, Cagra.0799s0107, Cagra.6066s0008, Cagra.6369s0003, Cagra.6122s0004, Cagra.9490s0004, Cagra.6160s0018, Cagra.20943s0006, Cagra.9801s0021, Cagra.1725s0045, Cagra.0430s0042, Cagra.5588s0012, Cagra.6845s0045, Cagra.5862s0005, Cagra.0959s0004, Cagra.2197s0040,
Cagra.0799s0049, Cagra.7526s0001, Cagra.0834s0039, Cagra.1372s0013, Cagra.3501s0020, Cagra.12113s0009, Cagra.1033s0011, Cagra.2117s0065, Cagra.1004s0001, Cagra.3501s0148, Cagra.4497s0015, Cagra.1443s0015, Cagra.2098s0081, Cagra.0450s0026, Cagra.0255s0030, Cagra.6942s0005, Cagra.3467s0041, Cagra.3271s0006, Cagra.1659s0001, Cagra.1225s0097, Cagra.2961s0038, Cagra.3434s0001, Cagra.4044s0003, Cagra.0026s0077, Cagra.1696s0028,
Cagra.1508s0024, Cagra.2552s0015, Cagra.0202s0004, Cagra.0909s0018, Cagra.4395s0160, Cagra.1264s0009, Cagra.2460s0018, Cagra.0568s0220, Cagra.26278s0001, Cagra.20130s0002, Cagra.0402s0049, Cagra.0917s0024, Cagra.2799s0003, Cagra.0134s0008, Cagra.1714s0002, Cagra.2440s0005, Cagra.4553s0018, Cagra.3467s0002, Cagra.2197s0032, Cagra.5650s0010, Cagra.3364s0020, Cagra.0173s0008, Cagra.1036s0044, Cagra.5456s0001, Cagra.9217s0030,
Cagra.4396s0003, Cagra.1508s0122, Cagra.0084s0042, Cagra.11552s0001, Cagra.12398s0011, Cagra.2637s0019, Cagra.3138s0011, Cagra.0568s0200, Cagra.0751s0005, Cagra.0926s0043, Cagra.0736s0037, Cagra.2471s0049, Cagra.4195s0002, Cagra.4290s0013, Cagra.2346s0010, Cagra.0216s0014, Cagra.1960s0005, Cagra.0538s0001, Cagra.6946s0001, Cagra.0096s0081, Cagra.0380s0047, Cagra.3651s0010, Cagra.1232s0015, Cagra.1194s0033, Cagra.6624s0016,
Cagra.1757s0018, Cagra.1752s0002, Cagra.10399s0003, Cagra.0909s0028, Cagra.0342s0032, Cagra.2381s0013, Cagra.25917s0001, Cagra.0808s0019, Cagra.0799s0017, Cagra.0301s0045, Cagra.0686s0019, Cagra.0531s0002, Cagra.1383s0062, Cagra.1383s0002, Cagra.3706s0016, Cagra.1062s0032, Cagra.1232s0004, Cagra.2108s0001, Cagra.0578s0017, Cagra.0568s0122, Cagra.0860s0004, Cagra.5641s0036, Cagra.0402s0065, Cagra.0824s0058, Cagra.0094s0004,
Cagra.5494s0005, Cagra.4306s0004, Cagra.3501s0167, Cagra.2611s0002, Cagra.1725s0056, Cagra.0736s0023, Cagra.0568s0198, Cagra.1036s0061, Cagra.3356s0014, Cagra.2460s0028, Cagra.0043s0014, Cagra.1013s0042, Cagra.1262s0032, Cagra.1742s0016, Cagra.0876s0016, Cagra.2213s0007, Cagra.2350s0105, Cagra.0578s0081, Cagra.0133s0012, Cagra.1225s0038, Cagra.5180s0003, Cagra.4354s0013, Cagra.0578s0018, Cagra.3517s0055, Cagra.3745s0024,
Cagra.1383s0052, Cagra.1671s0294, Cagra.2243s0004, Cagra.23907s0007, Cagra.0824s0123, Cagra.5249s0017, Cagra.29644s0001, Cagra.6777s0005, Cagra.0026s0066, Cagra.1148s0007, Cagra.0684s0007, Cagra.0301s0054, Cagra.0147s0054, Cagra.19062s0002, Cagra.1262s0024, Cagra.4395s0104, Cagra.0897s0052, Cagra.0537s0016, Cagra.3166s0039, Cagra.3467s0021, Cagra.0114s0015, Cagra.1390s0006, Cagra.1398s0039, Cagra.0534s0013, Cagra.2925s0041,
Cagra.0787s0010, Cagra.4622s0004, Cagra.2969s0010, Cagra.0894s0012, Cagra.2235s0037, Cagra.1261s0005, Cagra.3005s0003, Cagra.0844s0019, Cagra.0824s0047, Cagra.2438s0007, Cagra.3489s0002, Cagra.9228s0002, Cagra.1085s0056, Cagra.1365s0081, Cagra.0043s0002, Cagra.0568s0176, Cagra.10745s0007, Cagra.3641s0014, Cagra.0342s0051, Cagra.0096s0029, Cagra.0483s0035, Cagra.4138s0027, Cagra.2104s0029, Cagra.4003s0014, Cagra.0799s0029,
Cagra.1744s0009, Cagra.10339s0001, Cagra.0154s0010, Cagra.0690s0022, Cagra.1671s0174, Cagra.0133s0113, Cagra.0503s0001, Cagra.2622s0012, Cagra.5013s0007, Cagra.3060s0003, Cagra.11546s0002, Cagra.1365s0099, Cagra.1655s0001, Cagra.1365s0036, Cagra.0263s0005, Cagra.3519s0007, Cagra.0202s0040, Cagra.7865s0024, Cagra.1189s0027, Cagra.1772s0014, Cagra.4084s0004, Cagra.3823s0015, Cagra.2175s0006, Cagra.22469s0001, Cagra.3501s0158,
Cagra.4006s0033, Cagra.3517s0050, Cagra.0891s0013, Cagra.1508s0009, Cagra.6845s0050, Cagra.1658s0011, Cagra.3628s0006, Cagra.2235s0024, Cagra.1336s0003, Cagra.1961s0069, Cagra.0894s0009, Cagra.7094s0005, Cagra.0605s0089, Cagra.3744s0006, Cagra.1225s0082, Cagra.6942s0031, Cagra.21986s0004, Cagra.0753s0031, Cagra.0043s0017, Cagra.17944s0002, Cagra.0946s0016, Cagra.24333s0001, Cagra.0799s0014, Cagra.1725s0027, Cagra.0578s0021,
Cagra.3356s0065, Cagra.0799s0057, Cagra.0255s0032, Cagra.2117s0064, Cagra.1533s0009, Cagra.0684s0016, Cagra.1725s0077, Cagra.7520s0002, Cagra.0342s0059, Cagra.2471s0042, Cagra.1531s0001, Cagra.4909s0004, Cagra.2460s0024, Cagra.13056s0009, Cagra.0605s0038, Cagra.1136s0009, Cagra.4894s0004, Cagra.0133s0062, Cagra.4138s0036, Cagra.0301s0015, Cagra.3628s0002, Cagra.10427s0007, Cagra.0248s0028, Cagra.2954s0006, Cagra.0567s0016,
Cagra.2515s0067, Cagra.7286s0009, Cagra.3823s0014, Cagra.0495s0015, Cagra.3356s0080, Cagra.2350s0050, Cagra.1725s0062, Cagra.3392s0011, Cagra.3166s0058, Cagra.0926s0013, Cagra.1194s0026, Cagra.0007s0084, Cagra.3427s0004, Cagra.0268s0013, Cagra.3696s0018, Cagra.2848s0008, Cagra.6845s0024, Cagra.0891s0023, Cagra.0562s0046, Cagra.7352s0009, Cagra.1671s0303, Cagra.7526s0005, Cagra.0631s0006, Cagra.29212s0001, Cagra.14794s0003,
Cagra.19062s0001, Cagra.1410s0004, Cagra.0596s0022, Cagra.2350s0008, Cagra.3501s0008, Cagra.6170s0004, Cagra.0834s0055, Cagra.8372s0016, Cagra.1433s0004, Cagra.1194s0014, Cagra.1415s0015, Cagra.0483s0086, Cagra.4396s0046, Cagra.4153s0009, Cagra.2350s0078, Cagra.7474s0004, Cagra.3030s0002, Cagra.0568s0093, Cagra.0248s0135, Cagra.5222s0003, Cagra.3501s0132, Cagra.1517s0038, Cagra.0566s0008, Cagra.0914s0007, Cagra.10267s0001,
Cagra.0202s0028, Cagra.3696s0004, Cagra.2238s0024, Cagra.0569s0014, Cagra.7888s0007, Cagra.2240s0040, Cagra.3696s0013, Cagra.1226s0025, Cagra.15036s0042, Cagra.3807s0015, Cagra.3527s0012, Cagra.0402s0005, Cagra.2453s0011, Cagra.10304s0012, Cagra.5224s0007, Cagra.1725s0130, Cagra.1033s0006, Cagra.0876s0008, Cagra.1681s0026, Cagra.1695s0029, Cagra.1632s0006, Cagra.2350s0068, Cagra.2238s0006, Cagra.0578s0055, Cagra.8551s0002

Regulon: Cagra.5118s0027 targets
